Microbacteriaceae bacterium isolate MiE-23b
===========================================

Carbohydrate-active enzymes of this genome, by CAZy family (locus or protein name [GenBank protein]).
Taxonomy ID: 1873462
Lineage: cellular organisms; Bacteria; Bacillati; Actinomycetota; Actinomycetes; Micrococcales; Microbacteriaceae; unclassified Microbacteriaceae
Glycoside Hydrolases (GH) in 4 proteins; GlycosylTransferases (GT) in 19 proteins; Carbohydrate Esterases (CE) in 1 proteins; Carbohydrate-Binding Modules (CBM) in 2 proteins

GH1
  MCEMIE23B_00107 [CAN1487792.1]
GH13
  MCEMIE23B_01166 [CAN1522828.1]
  MCEMIE23B_01167 [CAN1522862.1]
GT2
  MCEMIE23B_00294 [CAN1494216.1]
  MCEMIE23B_00074 [CAN1486715.1]
  MCEMIE23B_00064 [CAN1486391.1]
  MCEMIE23B_00622 [CAN1505117.1]
  MCEMIE23B_00094 [CAN1487333.1]
  MCEMIE23B_00965 [CAN1516367.1]
  MCEMIE23B_00087 (fragment) [CAN1487083.1]
GT4
  MCEMIE23B_00015 [CAN1484684.1]
  MCEMIE23B_00085 [CAN1487011.1]
  MCEMIE23B_00800 [CAN1510936.1]
  MCEMIE23B_00332 [CAN1495504.1]
  MCEMIE23B_00641 [CAN1505746.1]
GT28
  MCEMIE23B_00591 [CAN1504044.1]
GT38
  MCEMIE23B_00349 (fragment) [CAN1496091.1]
GT39
  MCEMIE23B_01039 [CAN1518754.1]
GT51
  MCEMIE23B_01130 [CAN1521739.1]
GT119
  MCEMIE23B_00044 [CAN1485681.1]
  MCEMIE23B_00590 [CAN1504010.1]
GTnc
  MCEMIE23B_00302 [CAN1494498.1]
CE14
  MCEMIE23B_00960 [CAN1516193.1]
CBM50
  MCEMIE23B_00297 [CAN1494323.1]
CBM50+CBM50+CBM50+CBM50+GH184
  MCEMIE23B_00578 [CAN1503597.1]